A KEGG organism pathway
Organism: Paraburkholderia tropica (Prokaryotes > Bacteria > Betaproteobacteria > Paraburkholderia)
The steps and any description are KEGG's general ones. This genome's genes are matched to them by orthology.
Only part of this genome's gene assignments is listed here.

## Reactions
Trinitrotoluene => 4-Hydroxylamino-2,6-dinitrotoluene. Trinitrotoluene + 2 NADPH + 2 H+ <=> 4-Hydroxylamino-2,6-dinitrotoluene + 2 NADP+ + H2O (R08014, EC 1.-.-.-). Catalysed by nitroreductase / dihydropteridine reductase: nfsB (G5S35_36705).
2,4-Diamino-6-nitrotoluene <=> 2,4-Diamino-6-hydroxylaminotoluene (R08034, EC 1.12.99.6). Catalysed by hydrogenase large subunit: G5S35_21785; hydrogenase small subunit: G5S35_21790.
Trinitrotoluene => 4-Hydroxylamino-2,6-dinitrotoluene. Trinitrotoluene + 2 NADH + 2 H+ <=> 4-Hydroxylamino-2,6-dinitrotoluene + 2 NAD+ + H2O (R08017, EC 1.-.-.-). Catalysed by nitroreductase / dihydropteridine reductase: nfsB.
Trinitrotoluene => 2-Hydroxylamino-4,6-dinitrotoluene. Trinitrotoluene + 2 NADH + 2 H+ <=> 2-Hydroxylamino-4,6-dinitrotoluene + 2 NAD+ + H2O (R08042, EC 1.-.-.-). Catalysed by nitroreductase / dihydropteridine reductase: nfsB.

Name of this pathway: Nitrotoluene degradation - Paraburkholderia tropica
KEGG pathway ptro00633
Class: Metabolism > Xenobiotics biodegradation and metabolism
